One subsystem of Gut microbiome atlas model msp_1141, a genome-scale metabolic model of [Mycoplasma] sp. CAG:877 (metagenomic species pangenome msp_1141): 12 reactions.
The model file names no subsystems; reactions are grouped by the subsystem or pathway that their identifiers have in BiGG, VMH, KEGG or MetaCyc, so a group may be only a fragment of its pathway.

reaction | equation | compartment | EC | gene rule | PMID
5,6,7,8-Tetrahydrofolate:NAD+ oxidoreductase | NADH + H+ + Dihydrofolate → NAD + Tetrahydrofolate | cytosol | 1.5.1.3 | - | -
dihydrofolate reductase | 2 NADP + Tetrahydrofolate → 2 NADPH + 2 H+ + Folate | cytosol | 1.5.1.3 | - | -
5,6,7,8-Tetrahydrofolate:NAD+ oxidoreductase | 2 NAD + Tetrahydrofolate ⇌ 2 NADH + 2 H+ + Folate | cytosol | 1.5.1.3 | - | -
5,6,7,8-Tetrahydrofolate:NADP+ oxidoreductase | NADPH + H+ + Dihydrofolate → NADP + Tetrahydrofolate | cytosol | 1.5.1.3 | - | -
5,10-methylenetetrahydrofolate:NADP+ oxidoreductase | NADP + 5-10-Methylenetetrahydrofolate ⇌ NADPH + 5-10-Methenyltetrahydrofolate | cytosol | 1.5.1.5 | - | -
5,10-Methenyltetrahydrofolate 5-hydrolase(decyclizing) | H2O + 5-10-Methenyltetrahydrofolate ⇌ H+ + 10-Formyltetrahydrofolate | cytosol | 3.5.4.9, 6.3.4.3 | - | -
10-Formyltetrahydrofolate:L-methionyl-tRNA N-formyltransferase | 10-Formyltetrahydrofolate + L-Methionyl-tRNA → H+ + Tetrahydrofolate + N-Formylmethionyl-tRNA | cytosol | 2.1.2.9 | - | -
rxn03005 | H2O + 5-10-Methenyltetrahydrofolate + GAR → 2 H+ + Tetrahydrofolate + N-Formyl-GAR | cytosol | 2.1.2.2 | - | -
Dihydrofolate:NAD+ oxidoreductase | NAD + Dihydrofolate → NADH + H+ + Folate | cytosol | 1.5.1.3 | - | -
Dihydrofolate:NADP+ oxidoreductase | NADP + Dihydrofolate → NADPH + H+ + Folate | cytosol | 1.5.1.3 | - | -
5-Formyltetrahydrofolate cyclo-ligase (ADP-forming) | ATP + 5-Formyltetrahydrofolate → ADP + Phosphate + 5-10-Methenyltetrahydrofolate | cytosol | 6.3.3.2 | - | -
5-methyltetrahydrofolate:NAD+ oxidoreductase | NADH + H+ + 5-10-Methylenetetrahydrofolate → NAD + 5-Methyltetrahydrofolate | cytosol | 1.5.1.20 | - | -

Subsystem: One carbon pool by folate